3-deoxy-D-manno-octulosonate biosynthesis in Mesorhizobium sanjuanii

Class: Carbohydrate biosynthesis. Proteins placed by automatic annotation (unreviewed entries).

Sub-pathway: 3-deoxy-D-manno-octulosonate from D-ribulose 5-phosphate
Step 2 of 3: 3-deoxy-8-phosphooctulonate synthase (EC 2.5.1.55). Genes: kdsA (CN311_21955, A0A2A6FBC1)
  D-arabinose 5-phosphate + phosphoenolpyruvate + H2O = 3-deoxy-alpha-D-manno-2-octulosonate-8-phosphate + phosphate [RHEA:14053]
